MapMan bin: Solute transport > channels > MCU calcium uniporter complex > channel component MCU
Species: Pisum sativum
Database: MapMan bin assignment (PLAZA 5.0)
Identifier: 24.3.15.1
Parent bin: Solute transport > channels > MCU calcium uniporter complex

Genes assigned to this bin (5):
Psat4g091040, Psat2g048840, Psat2g162400, Psat0s968g0040, Psat5g146200
